A KEGG organism pathway
Organism: Oerskovia sp. KBS0722 (Prokaryotes > Bacteria > Actinomycetota > Oerskovia)
Genes are placed on KEGG's reference pathway by orthology. The organism may not use every step.

[Reaction sequence 1 (genes listed for only part of it)]
1) L-Glutamate => 4-Aminobutanoate. L-Glutamate <=> 4-Aminobutanoate + CO2 (R00261, EC 4.1.1.15). Catalysed by glutamate decarboxylase: FFI11_002505.
2) 4-Aminobutanoate <=> Succinate semialdehyde. Reaction R01648 or R10178. No gene is listed for this step.
3) Succinate semialdehyde => Succinate. Succinate semialdehyde + NAD+ + H2O <=> Succinate + NADH + H+ (R00713, EC 1.2.1.16). Catalysed by succinate-semialdehyde dehydrogenase / glutarate-semialdehyde dehydrogenase: FFI11_008925, FFI11_011370. Alternatively: Succinate semialdehyde + NADP+ + H2O <=> Succinate + NADPH + H+ (R00714, EC 1.2.1.16, 1.2.1.79). Catalysed by succinate-semialdehyde dehydrogenase / glutarate-semialdehyde dehydrogenase: FFI11_008925, FFI11_011370.

[Further reactions]
* Acetyl-CoA <=> Acetoacetyl-CoA. 2 Acetyl-CoA <=> CoA + Acetoacetyl-CoA (R00238, EC 2.3.1.9). Catalysed by acetyl-CoA C-acetyltransferase: FFI11_001200, FFI11_002330, FFI11_005995, FFI11_010460.
* Acetoacetate <=> Acetoacetyl-CoA. Succinyl-CoA + Acetoacetate <=> Succinate + Acetoacetyl-CoA (R00410, EC 2.8.3.5). Catalysed by 3-oxoacid CoA-transferase subunit A: FFI11_002340; 3-oxoacid CoA-transferase subunit B: FFI11_002335.
* Succinate <=> Fumarate. Quinone + Succinate <=> Hydroquinone + Fumarate (R02164, EC 1.3.5.1). Catalysed by succinate dehydrogenase flavoprotein subunit: FFI11_016620; succinate dehydrogenase iron-sulfur subunit: FFI11_016625; succinate dehydrogenase cytochrome b subunit: sdhC (FFI11_016610); succinate dehydrogenase membrane anchor subunit: FFI11_016615.
* Pyruvate => Acetyl-CoA. Acetyl-CoA + Formate <=> CoA + Pyruvate (R00212, EC 2.3.1.54). Catalysed by formate C-acetyltransferase: pflB (FFI11_014410).
* Pyruvate => (S)-2-Acetolactate. (S)-2-Acetolactate + CO2 <=> 2 Pyruvate (R00226, EC 2.2.1.6). Catalysed by acetolactate synthase I/II/III large subunit: FFI11_017115; acetolactate synthase I/III small subunit: ilvN (FFI11_017110).
* (R)-Acetoin <=> (R,R)-Butane-2,3-diol. (R,R)-Butane-2,3-diol + NAD+ <=> (R)-Acetoin + NADH + H+ (R02946, EC 1.1.1.4). Catalysed by (R,R)-butanediol dehydrogenase / meso-butanediol dehydrogenase / diacetyl reductase: FFI11_002850.
* Diacetyl => (R)-Acetoin. (R)-Acetoin + NAD+ <=> Diacetyl + NADH + H+ (R02855, EC 1.1.1.303). Catalysed by (R,R)-butanediol dehydrogenase / meso-butanediol dehydrogenase / diacetyl reductase: FFI11_002850.
* Butanal => Butanoyl-CoA. Butanal + CoA + NAD+ <=> Butanoyl-CoA + NADH + H+ (R01172, EC 1.2.1.10). Catalysed by acetaldehyde dehydrogenase / alcohol dehydrogenase: adhE (FFI11_017345).
* meso-2,3-Butanediol <=> (S)-Acetoin. meso-2,3-Butanediol + NAD+ <=> (S)-Acetoin + NADH + H+ (R10504, EC 1.1.1.-). Catalysed by (R,R)-butanediol dehydrogenase / meso-butanediol dehydrogenase / diacetyl reductase: FFI11_002850.

Name of this pathway: Butanoate metabolism - Oerskovia sp. KBS0722
KEGG pathway oek00650
Class: Metabolism > Carbohydrate metabolism
